Organism: Campylobacter jejuni subsp. jejuni NCTC 11168 = ATCC 700819. Proteins placed by automatic annotation (unreviewed entries).

Sub-pathway: L-leucine from 3-methyl-2-oxobutanoate
Step 4 of 4: branched-chain-amino-acid transaminase (EC 2.6.1.42). Genes: ilvE (Cj0269c, Q0PBN6)
  L-leucine + 2-oxoglutarate = 4-methyl-2-oxopentanoate + L-glutamate [RHEA:18321]
  L-valine + 2-oxoglutarate = 3-methyl-2-oxobutanoate + L-glutamate [RHEA:24813]
  L-isoleucine + 2-oxoglutarate = (S)-3-methyl-2-oxopentanoate + L-glutamate [RHEA:24801]

Pathway: L-leucine biosynthesis (amino-acid biosynthesis) in Campylobacter jejuni subsp. jejuni NCTC 11168 = ATCC 700819.
